# Coenzyme metabolism > NAD/NADP biosynthesis > Preiss-Handler salvage pathway > nicotinamidase (NIC)

Organism: Oryza sativa ssp. japonica
Source: MapMan bin assignment (PLAZA 5.0)

Genes assigned to this bin (2):
- LOC107277663 (nicotinamidase 2)
- LOC4329929 (nicotinamidase 1)

Identifier: 7.9.2.1
Parent bin: Coenzyme metabolism > NAD/NADP biosynthesis > Preiss-Handler salvage pathway
